Methylglyoxal degradation in Salipiger aestuarii

Class: Secondary metabolite metabolism. Proteins placed by automatic annotation (unreviewed entries).

Sub-pathway: (R)-lactate from methylglyoxal
Step 2 of 2: hydroxyacylglutathione hydrolase (EC 3.1.2.6). Genes: gloB (ATI53_101337, A0A327YB14)
  an S-(2-hydroxyacyl)glutathione + H2O = a 2-hydroxy carboxylate + glutathione + H(+) [RHEA:21864]
